L-alanine degradation via dehydrogenase pathway in Salimicrobium flavidum

Class: Amino-acid degradation. Proteins placed by automatic annotation (unreviewed entries).

Sub-pathway: NH(3) and pyruvate from L-alanine
Step 1 of 1: alanine dehydrogenase (EC 1.4.1.1). Genes: SAMN05421687_102105 (A0A1N7ISD1)
  L-alanine + NAD(+) + H2O = pyruvate + NH4(+) + NADH + H(+) [RHEA:18405]
